Pathway: Taurine and hypotaurine metabolism - Sphingomonas panacis
KEGG pathway span00430
Organism: Sphingomonas panacis (Prokaryotes > Bacteria > Alphaproteobacteria > Sphingomonas)
Derived from the reference map by orthology, which does not show that the pathway is active here.
Class: Metabolism > Metabolism of other amino acids

## Phosphate acetyltransferase-acetate kinase pathway, acetyl-CoA => acetate (module M00579, complete in this genome)
Step 1: Acetyl-CoA <=> Acetyl phosphate. Acetyl-CoA + Orthophosphate <=> CoA + Acetyl phosphate (R00230, EC 2.3.1.8). Catalysed by phosphate acetyltransferase: AWL63_23005.
Step 2: Acetyl phosphate <=> Acetate. ATP + Acetate <=> ADP + Acetyl phosphate (R00315, EC 2.7.2.1). Catalysed by acetate kinase: AWL63_10985, AWL63_23010.

## Further reactions
L-Glutamate => 2-Oxoglutarate. L-Glutamate + NAD+ + H2O <=> 2-Oxoglutarate + Ammonia + NADH + H+ (R00243, EC 1.4.1.2). Catalysed by glutamate dehydrogenase: AWL63_22560.
Taurine => 5-L-Glutamyl-taurine. (5-L-Glutamyl)-peptide + Taurine <=> Peptide + 5-L-Glutamyl-taurine (R01687, EC 2.3.2.2). Catalysed by gamma-glutamyltranspeptidase / glutathione hydrolase: AWL63_02345.
L-Alanine <=> Pyruvate. L-Alanine + NAD+ + H2O <=> Pyruvate + Ammonia + NADH + H+ (R00396, EC 1.4.1.1). Catalysed by alanine dehydrogenase: AWL63_21940.

## Modules complete in this genome
Phosphate acetyltransferase-acetate kinase pathway, acetyl-CoA => acetate (M00579)
